EMBL GEMs Mycobacterium simiae MO323: Reactions with no subsystem
Organism: Mycobacterium simiae MO323
20 reactions and 16 genes.

1. Alcohol dehydrogenase (ethanol, NADP), EC 1.1.1.71
   Acetaldehyde + H+ + NADPH => Ethanol + NADP+  (cytosol)
   Genes: WP_061558278.1

2. Alcohol dehydrogenase (propanol), EC 1.1.1.202
   NAD+ + 1-Propanol <=> H+ + NADH + Propanal  (cytosol)
   Genes: WP_061555778.1 or WP_061558794.1

3. Cysteine lyase (nadph)
   L-Cysteine + H+ + NADPH => L-Alanine + Hydrogen sulfide + NADP+  (cytosol)
   Genes: WP_061557475.1

4. Biomass reaction
   0.000215957 10-Formyltetrahydrofolate + 0.497466 L-Alanine + 0.000215957 S-Adenosyl-L-methionine + 0.286451 L-Arginine + 0.233442 L-Asparagine + 0.233442 L-Aspartate + 52.4155 ATP + 0.00504062 Calcium + 0.00504062 Chloride + 0.000557809 CoA + 9.68419e-05 Co2+ + 0.129292 CTP + 0.000686609 Cu2+ + 0.0886878 L-Cysteine + 0.0253397 DATP + 0.0261638 DCTP + 0.0261638 DGTP + 0.0253397 DTTP + 0.000215957 FAD + 0.00650293 Fe2+ + 0.00756142 Fe3+ + 0.254849 L-Glutamine + 0.254849 L-Glutamate + 0.59329 Glycine + 0.208303 GTP + 47.0666 H2O + 0.0917461 L-Histidine + 0.281354 L-Isoleucine + 0.189029 Potassium + 0.436303 L-Leucine + 0.332324 L-Lysine + 0.148832 L-Methionine + 0.00840103 Magnesium + 0.000215957 5,10-Methylenetetrahydrofolate + 0.000669178 Mn2+ + 9.68419e-05 Menaquinol 8 + 0.00177318 NAD+ + 0.000432883 NADP+ + 0.179414 L-Phenylalanine + 0.214074 L-Proline + 0.000215957 Pyridoxal 5'-phosphate + 0.000215957 Riboflavin + 0.208977 L-Serine + 0.004201 Sulfate + 0.000215957 5,6,7,8-Tetrahydrofolate + 0.000215957 Thiamine diphosphate + 0.245675 L-Threonine + 0.0550478 L-Tryptophan + 0.133541 L-Tyrosine + 0.0968419 Undecaprenyl-diphospho-N-acetylmuramoyl-(N-acetylglucosamine)-L-ala-D-glu-meso-2,6-diaminopimeloyl-D-ala-D-ala + 0.139553 UTP + 0.409798 L-Valine + 0.000330231 Zinc => 52.2462 ADP + 52.2462 H+ + 52.242 Phosphate + 0.749462 Diphosphate  (cytosol)

5. ECHH 0
   H2 + 2 Ferredoxin (oxidized) 2[4Fe-4S] <=> 2 H+ + 2 Ferredoxin (reduced) 2[4Fe-4S]  (cytosol)

6. 3 hydroxyacyl CoA dehydratase  3 hydroxydodecanoyl CoA
   (S)-3-Hydroxydodecanoyl-CoA <=> H2O + Trans Dodec 2 enoyl CoA  (cytosol)
   Genes: WP_061557058.1 or WP_061557745.1

7. Glutaredoxin reductase, EC 1.8.4.2
   Glutaredoxin (oxidized) + 2 Reduced glutathione => Glutaredoxin (reduced) + Oxidized glutathione  (cytosol)
   Genes: WP_044510132.1

8. 3 hydroxyacyl CoA dehydrogenase  acetoacetyl CoA
   Acetoacetyl-CoA + H+ + NADH <=> NAD+ + S 3 Hydroxybutyryl CoA  (cytosol)
   Genes: WP_061558561.1

9. 3 hydroxyacyl CoA dehydratase  3 hydroxybutanoyl CoA
   S 3 Hydroxybutyryl CoA <=> Crotonoyl-CoA + H2O  (cytosol)
   Genes: WP_061557058.1 or WP_061557745.1

10. Acetohydroxy acid isomeroreductase, EC 1.1.1.86
   (S)-2-Acetolactate + H+ + NADPH => (R)-2,3-Dihydroxy-3-methylbutanoate + NADP+  (cytosol)
   Genes: WP_061560147.1

11. 3-ketoacyl-CoA thiolase, EC 2.3.1.9
   3-Oxohexanoyl-CoA + CoA => Acetyl-CoA + Butanoyl-CoA  (cytosol)
   Genes: WP_044507717.1 or WP_061558021.1 or WP_061559790.1

12. 3-ketoacyl-CoA thiolase, EC 2.3.1.9
   3-Oxooctanoyl-CoA + CoA => Acetyl-CoA + Hexanoyl-CoA (n-C6:0CoA)  (cytosol)
   Genes: WP_044507717.1 or WP_061558021.1 or WP_061559790.1

13. 3-ketoacyl-CoA thiolase, EC 2.3.1.9
   3-Oxodecanoyl-CoA + CoA => Acetyl-CoA + Octanoyl-CoA (n-C8:0CoA)  (cytosol)
   Genes: WP_044507717.1 or WP_061558021.1 or WP_061559790.1

14. 3-ketoacyl-CoA thiolase, EC 2.3.1.9
   3-Oxododecanoyl-CoA + CoA => Acetyl-CoA + Decanoyl-CoA (n-C10:0CoA)  (cytosol)
   Genes: WP_044507717.1 or WP_061558021.1 or WP_061559790.1

15. 3-ketoacyl-CoA thiolase, EC 2.3.1.9
   3-Oxotetradecanoyl-CoA + CoA => Acetyl-CoA + Dodecanoyl-CoA (n-C12:0CoA)  (cytosol)
   Genes: WP_044507717.1 or WP_061558021.1 or WP_061559790.1

16. 3-ketoacyl-CoA thiolase, EC 2.3.1.9
   3-Oxohexadecanoyl-CoA + CoA => Acetyl-CoA + Tetradecanoyl-CoA (n-C14:0CoA)  (cytosol)
   Genes: WP_044507717.1 or WP_061558021.1 or WP_061559790.1

17. Nicotinate phosphoribosyltransferase
   Nicotinate D-ribonucleotide + Diphosphate <=> H+ + Nicotinate + 5-Phospho-alpha-D-ribose 1-diphosphate  (cytosol)
   Genes: WP_061556510.1

18. OP4ENH3, EC 4.2.1.80
   H2O + 2-Oxopent-4-enoate => 4-Hydroxy-2-oxopentanoate  (cytosol)
   Genes: WP_061557331.1

19. Phosphoglycerate mutase, EC 5.4.2.12
   3-Phospho-D-glycerate <=> D-Glycerate 2-phosphate  (cytosol)
   Genes: WP_061556094.1

20. PPGKr, EC 3.1.3.9
   D-Glucose 6-phosphate + H2O => D-Glucose + Phosphate  (cytosol)
   Genes: WP_061559104.1